Protein export - Gemmobacter fulvus
KEGG pathway gfu03060
Organism: Gemmobacter fulvus (Prokaryotes > Bacteria > Alphaproteobacteria > Gemmobacter)
Genes are placed on KEGG's reference pathway by orthology. The organism may not use every step.
Class: Genetic Information Processing > Folding, sorting and degradation

Genes
  secY (KM031_12180): preprotein translocase subunit SecY [K03076]
  secE (KM031_11990): preprotein translocase subunit SecE [K03073]
  secG (KM031_04070): preprotein translocase subunit SecG [K03075]
  secD (KM031_02335): protein translocase subunit SecD [K03072]
  secF (KM031_02330): protein translocase subunit SecF [K03074]
  yajC (KM031_02340): preprotein translocase subunit YajC [K03210]
  yidC (KM031_12295): membrane protein insertase YidC [K03217]
  secA (KM031_08635): preprotein translocase subunit SecA [K03070; EC 7.4.2.8]
  secB (KM031_09240): protein-export chaperone SecB [K03071]
  ffh (KM031_06500): signal recognition particle protein [K03106; EC 3.6.5.4]
  ffs (KM031_12710): signal recognition particle sRNA small type [K01983]
  ftsY (KM031_15690): signal recognition particle-docking protein FtsY [K03110]
  KM031_02895: twin-arginine translocase TatA/TatE family subunit [K03116]
  tatB (KM031_02890): Sec-independent protein translocase protein TatB [K03117]
  tatC (KM031_02885): twin-arginine translocase subunit TatC [K03118]
  lepB (KM031_11650): signal peptidase I [K03100; EC 3.4.21.89]
  KM031_08135: signal peptidase II [K03101; EC 3.4.23.36]
